Pentose and glucuronate interconversion in Segatella maculosa OT 289

Class: Carbohydrate metabolism. Proteins placed by automatic annotation (unreviewed entries).

Member: glucuronate isomerase (EC 5.3.1.12). Genes: uxaC (HMPREF9944_00288, H1HJE4)
  D-glucuronate = D-fructuronate [RHEA:13049]
  aldehydo-D-galacturonate = keto-D-tagaturonate [RHEA:27702]
Member: mannonate dehydratase (EC 4.2.1.8). Genes: uxuA (HMPREF9944_02150, H1HPQ6)
  D-mannonate = 2-dehydro-3-deoxy-D-gluconate + H2O [RHEA:20097]
